A KEGG organism pathway
Organism: Flaviramulus sp. BrNp1-15 (Prokaryotes > Bacteria > Bacteroidota > Flaviramulus)
Genes are placed on KEGG's reference pathway by orthology. The organism may not use every step.

## Reaction sequence 1
1) Chorismate => Anthranilate. Chorismate + Ammonia <=> Anthranilate + Pyruvate + H2O (R00985, EC 4.1.3.27). Catalysed by anthranilate synthase component I: MBM09_14310; anthranilate synthase component II: MBM09_14315. Alternatively: Chorismate + L-Glutamine <=> Anthranilate + Pyruvate + L-Glutamate (R00986, EC 4.1.3.27). Catalysed by anthranilate synthase component I: MBM09_14310; anthranilate synthase component II: MBM09_14315.
2) Anthranilate <=> N-(5-Phospho-D-ribosyl)anthranilate. N-(5-Phospho-D-ribosyl)anthranilate + Diphosphate <=> Anthranilate + 5-Phospho-alpha-D-ribose 1-diphosphate (R01073, EC 2.4.2.18). Catalysed by anthranilate phosphoribosyltransferase: trpD (MBM09_14320).
3) N-(5-Phospho-D-ribosyl)anthranilate <=> 1-(2-Carboxyphenylamino)-1-deoxy-D-ribulose 5-phosphate (R03509, EC 5.3.1.24). Catalysed by phosphoribosylanthranilate isomerase: MBM09_14330.
4) 1-(2-Carboxyphenylamino)-1-deoxy-D-ribulose 5-phosphate <=> Indoleglycerol phosphate. 1-(2-Carboxyphenylamino)-1-deoxy-D-ribulose 5-phosphate <=> Indoleglycerol phosphate + CO2 + H2O (R03508, EC 4.1.1.48). Catalysed by indole-3-glycerol phosphate synthase: trpC (MBM09_14325).
5) Indoleglycerol phosphate <=> L-Tryptophan. L-Serine + Indoleglycerol phosphate <=> L-Tryptophan + D-Glyceraldehyde 3-phosphate + H2O (R02722, EC 4.2.1.20). Catalysed by tryptophan synthase alpha chain: trpA (MBM09_14340); tryptophan synthase beta chain: trpB (MBM09_14335).

## Reaction sequence 2 (genes listed for only part of it)
1) Phosphoenolpyruvate + D-Erythrose 4-phosphate => 2-Dehydro-3-deoxy-D-arabino-heptonate 7-phosphate. Reaction R01826. No gene is listed for this step.
2) 2-Dehydro-3-deoxy-D-arabino-heptonate 7-phosphate => 3-Dehydroquinate. 2-Dehydro-3-deoxy-D-arabino-heptonate 7-phosphate <=> 3-Dehydroquinate + Orthophosphate (R03083, EC 4.2.3.4). Catalysed by 3-dehydroquinate synthase: aroB (MBM09_10050).
3) 3-Dehydroquinate <=> 3-Dehydroshikimate. 3-Dehydroquinate <=> 3-Dehydroshikimate + H2O (R03084, EC 4.2.1.10). Catalysed by 3-dehydroquinate dehydratase II: aroQ (MBM09_07655).
4) 3-Dehydroshikimate <=> Shikimate. Reaction R02413. No gene is listed for this step.
5) Shikimate => Shikimate 3-phosphate. ATP + Shikimate <=> ADP + Shikimate 3-phosphate (R02412, EC 2.7.1.71). Catalysed by shikimate kinase: MBM09_12255.
6) Shikimate 3-phosphate <=> 5-O-(1-Carboxyvinyl)-3-phosphoshikimate. Phosphoenolpyruvate + Shikimate 3-phosphate <=> Orthophosphate + 5-O-(1-Carboxyvinyl)-3-phosphoshikimate (R03460, EC 2.5.1.19). Catalysed by 3-phosphoshikimate 1-carboxyvinyltransferase: MBM09_15265.
7) 5-O-(1-Carboxyvinyl)-3-phosphoshikimate => Chorismate. 5-O-(1-Carboxyvinyl)-3-phosphoshikimate <=> Chorismate + Orthophosphate (R01714, EC 4.2.3.5). Catalysed by chorismate synthase: aroC (MBM09_10780).

## Reaction sequence 3
1) Chorismate <=> Prephenate (R01715, EC 5.4.99.5). Catalysed by chorismate mutase: MBM09_15310.
2) Prephenate => Phenylpyruvate. Prephenate <=> Phenylpyruvate + H2O + CO2 (R01373, EC 4.2.1.51). Catalysed by prephenate dehydratase: MBM09_15325.
3) Phenylpyruvate <=> L-Phenylalanine. L-Phenylalanine + 2-Oxoglutarate <=> Phenylpyruvate + L-Glutamate (R00694, EC 2.6.1.1, 2.6.1.9). Catalysed by aspartate aminotransferase: MBM09_05460, MBM09_05850; histidinol-phosphate aminotransferase: hisC (MBM09_09940).

## Reaction sequence 4
1) Chorismate <=> Prephenate. Reaction R01715 (MBM09_15310), as in step 1 of reaction sequence 3.
2) Prephenate <=> 3-(4-Hydroxyphenyl)pyruvate. Prephenate + NAD+ <=> 3-(4-Hydroxyphenyl)pyruvate + CO2 + NADH + H+ (R01728, EC 1.3.1.12). Catalysed by prephenate dehydrogenase: MBM09_15315.
3) 3-(4-Hydroxyphenyl)pyruvate <=> L-Tyrosine. L-Tyrosine + 2-Oxoglutarate <=> 3-(4-Hydroxyphenyl)pyruvate + L-Glutamate (R00734, EC 2.6.1.1, 2.6.1.9). Catalysed by aspartate aminotransferase: MBM09_05460, MBM09_05850; histidinol-phosphate aminotransferase: hisC.

## Further reactions
  L-Arogenate => L-Phenylalanine. L-Arogenate <=> L-Phenylalanine + H2O + CO2 (R00691, EC 4.2.1.51). Catalysed by prephenate dehydratase: MBM09_15325.
  Indoleglycerol phosphate <=> Indole. Indoleglycerol phosphate <=> Indole + D-Glyceraldehyde 3-phosphate (R02340, EC 4.2.1.20). Catalysed by tryptophan synthase alpha chain: trpA; tryptophan synthase beta chain: trpB.
  Indole => L-Tryptophan. L-Serine + Indole <=> L-Tryptophan + H2O (R00674, EC 4.2.1.20). Catalysed by tryptophan synthase alpha chain: trpA; tryptophan synthase beta chain: trpB.
  L-Phenylalanine => L-Tyrosine. Tetrahydrobiopterin + L-Phenylalanine + Oxygen <=> Dihydrobiopterin + L-Tyrosine + H2O (R01795, EC 1.14.16.1). Catalysed by phenylalanine-4-hydroxylase: MBM09_14810.

Name of this pathway: Phenylalanine, tyrosine and tryptophan biosynthesis - Flaviramulus sp. BrNp1-15
KEGG pathway sabu00400
Class: Metabolism > Amino acid metabolism

## Modules complete in this genome
  Tryptophan biosynthesis, chorismate => tryptophan (M00023)
